67829.4 (emmamglass/ProbioticsAndWomensHealth): Valine, leucine and isoleucine biosynthesis
Organism: Citrobacter murliniae
17 reactions and 17 genes.
The model file names no subsystems; reactions are grouped by the subsystem or pathway that their identifiers have in BiGG, VMH, KEGG or MetaCyc, so a group may be only a fragment of its pathway.
The model names genes by KEGG entries, such as cwe:CO701_18040. These are probably homologs, not this organism's own genes.

1. (R)-2-Methylmalate Hydro-Lyase (rxn32196_c), EC 4.2.1.35
   D-Citramalate ⇌ H2O + Citraconate  (cytosol)
   Genes: cwe:CO701_18040 or stm:STM0110

2. 2-methylmaleate hydratase (rxn33387_c)
   Citraconate + H2O ⇌ D-erythro-3-Methylmalate  (cytosol)
   Genes: cwe:CO701_18040 or stm:STM0110

3. (2R,3S)-3-methylmalate:NAD+ oxidoreductase (rxn32091_c), EC 1.1.1.85
   NAD + D-erythro-3-Methylmalate → NADH + CO2 + 2-Oxobutyrate  (cytosol)
   Genes: cyo:CD187_20155

4. Acetolactate Synthase (rxn27667_c), EC 2.2.1.6
   Pyruvate + H+ + 2-Oxobutyrate ⇌ CO2 + 2-Aceto-2-hydroxybutanoate  (cytosol)
   Genes: msa:Mycsm_04004 or cie:AN232_04580 or cwe:CO701_21895 or cwe:CO701_22285 or cbra:A6J81_16965 or rub:GBA63_11955 or cfd:CFNIH1_10100 or cfq:C2U38_03735

5. (S)-2-Aceto-2-hydroxybutanoate:NADP+ oxidoreductase (isomerizing) (rxn32798_c), EC 1.1.1.86, 5.4.99.3
   2-Aceto-2-hydroxybutanoate ⇌ (R)-3-Hydroxy-3-methyl-2-oxopentanoate  (cytosol)
   Genes: caf:AL524_03355

6. (R)-2,3-Dihydroxy-3-methylpentanoate:NADP+ oxidoreductase (rxn31982_c), EC 1.1.1.86
   2,3-Dihydroxy-3-methylvalerate + NADP ⇌ NADPH + H+ + (R)-3-Hydroxy-3-methyl-2-oxopentanoate  (cytosol)
   Genes: caf:AL524_03355

7. Isopropylmalate Isomerase (rxn33015_c), EC 4.2.1.33
   3-Isopropylmalate ⇌ H2O + 2-Isopropylmaleate  (cytosol)
   Genes: cwe:CO701_18040 or stm:STM0110

8. Isopropylmalate Isomerase (rxn27543_c), EC 4.2.1.33
   2-Isopropylmalate ⇌ 2-Isopropylmaleate + H2O  (cytosol)
   Genes: cwe:CO701_18040 or stm:STM0110

9. (2R,3S)-3-isopropylmalate:NAD+ oxidoreductase (rxn37956_c), EC 1.1.1.85
   NAD + 3-Isopropylmalate ⇌ 2-isopropyl-3-oxosuccinate + NADH + H+  (cytosol)
   Genes: cyo:CD187_20155

10. (S)-2-acetolactate pyruvate-lyase (carboxylating) (rxn30334_c), EC 2.2.1.6, 4.1.3.18
   2 Pyruvate + H+ → CO2 + (2S)-2-hydroxy-2-methyl-3-oxobutanoate  (cytosol)
   Genes: msa:Mycsm_04004 or cie:AN232_04580 or cwe:CO701_21895 or cwe:CO701_22285 or cbra:A6J81_16965 or rub:GBA63_11955 or cfd:CFNIH1_10100 or cfq:C2U38_03735

11. (R)-2,3-Dihydroxy-3-methylbutanoate:NADP+ oxidoreductase (isomerizing) (rxn35351_c), EC 1.1.1.86
   NADPH + H+ + (2S)-2-hydroxy-2-methyl-3-oxobutanoate ⇌ (2R)-2,3-dihydroxy-3-methylbutanoate + NADP  (cytosol)
   Genes: caf:AL524_03355

12. (R)-2,3-Dihydroxy-3-methylbutanoate hydro-lyase (rxn35527_c), EC 4.2.1.9
   (2R)-2,3-dihydroxy-3-methylbutanoate → H2O + 3-Methyl-2-oxobutanoate  (cytosol)
   Genes: cpot:FOB25_11130

13. Valine--Pyruvate Aminotransferase (rxn29946_c), EC 2.6.1.66
   L-Valine + Pyruvate ⇌ 3-Methyl-2-oxobutanoate + L-Alanine  (cytosol)
   Genes: lhk:LHK_02491 or cko:CKO_05030 or cbra:A6J81_24775

14. 2-Isopropylmalate Synthase (rxn30151_c), EC 2.3.3.13, 4.1.3.12
   H2O + Acetyl-CoA + 3-Methyl-2-oxobutanoate → CoA + H+ + 2-Isopropylmalate  (cytosol)
   Genes: cbra:A6J81_13010

15. (S)-2-Acetolactate methylmutase (rxn32500_c), EC 1.1.1.86, 5.4.99.3
   (2S)-2-hydroxy-2-methyl-3-oxobutanoate ⇌ 2-Oxo-3-hydroxyisovalerate  (cytosol)
   Genes: caf:AL524_03355

16. (R)-2,3-Dihydroxy-3-methylbutanoate:NADP+ oxidoreductase (rxn31783_c), EC 1.1.1.86
   NADP + 2,3-Dihydroxy-isovalerate ⇌ NADPH + H+ + 2-Oxo-3-hydroxyisovalerate  (cytosol)
   Genes: caf:AL524_03355

17. Dihydroxy-Acid Dehydratase (rxn27818_c), EC 4.2.1.9
   2,3-Dihydroxy-3-methylvalerate → 3MOP + H2O  (cytosol)
   Genes: cpot:FOB25_11130